MapMan bin: Nucleotide metabolism > purines > ribonucleotide (RN) anabolism > glycinamide RN synthetase (GARS)
Species: Lolium perenne
Database: MapMan bin assignment (PLAZA 5.0)
Identifier: 6.1.1.2
Parent bin: Nucleotide metabolism > purines > ribonucleotide (RN) anabolism

Genes assigned to this bin (2):
- V3.Lp_chr4_0G10854
- V3.Lp_chr3_0G8102
